Organism: Flavobacterium haoranii. Proteins placed by automatic annotation (unreviewed entries).

Sub-pathway: L-leucine from 3-methyl-2-oxobutanoate
Step 4 of 4: branched-chain-amino-acid transaminase (EC 2.6.1.42). Genes: SAMN05444337_2559 (A0A1M6LXW5)
  L-leucine + 2-oxoglutarate = 4-methyl-2-oxopentanoate + L-glutamate [RHEA:18321]
  L-valine + 2-oxoglutarate = 3-methyl-2-oxobutanoate + L-glutamate [RHEA:24813]
  L-isoleucine + 2-oxoglutarate = (S)-3-methyl-2-oxopentanoate + L-glutamate [RHEA:24801]
Step 4 of 4: branched-chain-amino-acid transaminase (EC 2.6.1.42). Genes: ilvE (SAMN05444337_1887, A0A1M6IVP3)
  L-isoleucine + 2-oxoglutarate = (S)-3-methyl-2-oxopentanoate + L-glutamate [RHEA:24801]
  L-valine + 2-oxoglutarate = 3-methyl-2-oxobutanoate + L-glutamate [RHEA:24813]
  L-leucine + 2-oxoglutarate = 4-methyl-2-oxopentanoate + L-glutamate [RHEA:18321]

Pathway: L-leucine biosynthesis (amino-acid biosynthesis) in Flavobacterium haoranii.
